Glycerophospholipid metabolism - Skermanella rosea
KEGG pathway sroe00564
Organism: Skermanella rosea (Prokaryotes > Bacteria > Alphaproteobacteria > Skermanella)
Derived from the reference map by orthology, which does not show that the pathway is active here.
Class: Metabolism > Lipid metabolism

[Phosphatidylcholine (PC) biosynthesis, PE => PC (module M00091, complete in this genome)]
(1) Phosphatidylethanolamine => Phosphatidyl-N-methylethanolamine. S-Adenosyl-L-methionine + Phosphatidylethanolamine <=> S-Adenosyl-L-homocysteine + Phosphatidyl-N-methylethanolamine (R02056, EC 2.1.1.17). Catalysed by phosphatidylethanolamine/phosphatidyl-N-methylethanolamine N-methyltransferase: JL101_031965.
(2) Phosphatidyl-N-methylethanolamine => Phosphatidyl-N-dimethylethanolamine. S-Adenosyl-L-methionine + Phosphatidyl-N-methylethanolamine <=> S-Adenosyl-L-homocysteine + Phosphatidyl-N-dimethylethanolamine (R03424, EC 2.1.1.71). Catalysed by phosphatidylethanolamine/phosphatidyl-N-methylethanolamine N-methyltransferase: JL101_031965.
(3) Phosphatidyl-N-dimethylethanolamine => Phosphatidylcholine. S-Adenosyl-L-methionine + Phosphatidyl-N-dimethylethanolamine <=> S-Adenosyl-L-homocysteine + Phosphatidylcholine (R01320, EC 2.1.1.71). Catalysed by phosphatidylethanolamine/phosphatidyl-N-methylethanolamine N-methyltransferase: JL101_031965.

[Phosphatidylethanolamine (PE) biosynthesis, PA => PS => PE (module M00093, complete in this genome)]
(1) Phosphatidate => CDP-diacylglycerol. CTP + Phosphatidate <=> Diphosphate + CDP-diacylglycerol (R01799, EC 2.7.7.41). Catalysed by phosphatidate cytidylyltransferase: JL101_010775.
(2) CDP-diacylglycerol => Phosphatidylserine. CDP-diacylglycerol + L-Serine <=> CMP + Phosphatidylserine (R01800, EC 2.7.8.8). Catalysed by CDP-diacylglycerol---serine O-phosphatidyltransferase: pssA (JL101_002345).
(3) Phosphatidylserine => Phosphatidylethanolamine. Reaction R02055. No gene is listed for this step.

[Further reactions]
  sn-Glycero-3-phosphocholine => sn-Glycerol 3-phosphate + Choline. sn-Glycero-3-phosphocholine + H2O <=> Choline + sn-Glycerol 3-phosphate (R01030, EC 3.1.4.46). Catalysed by glycerophosphoryl diester phosphodiesterase: JL101_006535.
  sn-Glycerol 3-phosphate <=> Glycerone phosphate. sn-Glycerol 3-phosphate + NAD+ <=> Glycerone phosphate + NADH + H+ (R00842, EC 1.1.1.94). Catalysed by glycerol-3-phosphate dehydrogenase (NAD(P)+): JL101_028150.
  sn-Glycerol 3-phosphate <=> Glycerone phosphate. sn-Glycerol 3-phosphate + NADP+ <=> Glycerone phosphate + NADPH + H+ (R00844, EC 1.1.1.94). Catalysed by glycerol-3-phosphate dehydrogenase (NAD(P)+): JL101_028150.
  sn-Glycerol 3-phosphate => 1-Acyl-sn-glycerol 3-phosphate. Acyl phosphate + sn-Glycerol 3-phosphate <=> 1-Acyl-sn-glycerol 3-phosphate + Orthophosphate (R12241, EC 2.3.1.275). Catalysed by acyl phosphate:glycerol-3-phosphate acyltransferase: plsY (JL101_013430).
  Ethanolamine <=> Acetaldehyde. Ethanolamine <=> Acetaldehyde + Ammonia (R00749, EC 4.3.1.7). Catalysed by ethanolamine ammonia-lyase small subunit: eutC (JL101_000740).
  sn-Glycero-3-phosphoethanolamine => Ethanolamine + sn-Glycerol 3-phosphate. sn-Glycero-3-phosphoethanolamine + H2O <=> Ethanolamine + sn-Glycerol 3-phosphate (R01470, EC 3.1.4.46). Catalysed by glycerophosphoryl diester phosphodiesterase: JL101_006535.
  CDP-diacylglycerol => Phosphatidylglycerophosphate. CDP-diacylglycerol + sn-Glycerol 3-phosphate <=> CMP + Phosphatidylglycerophosphate (R01801, EC 2.7.8.5). Catalysed by CDP-diacylglycerol---glycerol-3-phosphate 3-phosphatidyltransferase: pgsA (JL101_019830).

[Modules complete in this genome]
  Phosphatidylcholine (PC) biosynthesis, PE => PC (M00091)
  Phosphatidylethanolamine (PE) biosynthesis, PA => PS => PE (M00093)
